Porcine Reproductive and Respiratory Syndrome
Mus musculus, Rat Genome Database disease ontology annotations

A syndrome characterized by outbreaks of late term abortions, high numbers of stillbirths and mummified or weak newborn piglets, and respiratory disease in young unweaned and weaned pigs. It is caused by PORCINE RESPIRATORY AND REPRODUCTIVE SYNDROME VIRUS. (Radostits et al., Veterinary Medicine, 8th ed, p1048)

Identifier: DOID:9000684
Synonyms: Blue Eared Pig Disease; Mystery Swine Disease; Porcine Epidemic Abortion and Respiratory Syndrome; PRRS; Swine Infertility and Respiratory Syndrome
Parent terms: is a syndrome; is a Arterivirus Infections; is a Swine Diseases
Evidence codes: ISO sequence orthology

Genes annotated directly (2):
- Cd163 (CD163 antigen): ameliorates, ISO PMID:30745836 | susceptibility, ISO PMID:27847356
- Irak3 (interleukin-1 receptor-associated kinase 3): ISO PMID:26022073
